Organism: Aliterella atlantica CENA595. Proteins placed by automatic annotation (unreviewed entries).

Sub-pathway: nicotinate D-ribonucleotide from nicotinate
Step 1 of 1: nicotinate phosphoribosyltransferase (EC 6.3.4.21). Genes: UH38_22305 (A0A0D8ZLY7)
  5-phospho-alpha-D-ribose 1-diphosphate + nicotinate + ATP + H2O = nicotinate beta-D-ribonucleotide + ADP + phosphate + diphosphate [RHEA:36163]

Sub-pathway: quinolinate from iminoaspartate
Step 1 of 1: quinolinate synthase (EC 2.5.1.72). Genes: nadA (UH38_09685, A0A0D8ZU30)
  iminosuccinate + dihydroxyacetone phosphate = quinolinate + phosphate + 2 H2O + H(+) [RHEA:25888]

Sub-pathway: nicotinate D-ribonucleotide from quinolinate
Step 1 of 1: nicotinate-nucleotide diphosphorylase (carboxylating) (EC 2.4.2.19). Genes: UH38_21445 (A0A0D8ZN49)
  nicotinate beta-D-ribonucleotide + CO2 + diphosphate = quinolinate + 5-phospho-alpha-D-ribose 1-diphosphate + 2 H(+) [RHEA:12733]

Sub-pathway: deamido-NAD(+) from nicotinate D-ribonucleotide
Step 1 of 1: nicotinate-nucleotide adenylyltransferase (EC 2.7.7.18). Genes: UH38_22300 (A0A0D8ZMS3), nadD (UH38_17635, A0A0D8ZTL6)
  nicotinate beta-D-ribonucleotide + ATP + H(+) = deamido-NAD(+) + diphosphate [RHEA:22860]

Sub-pathway: NAD(+) from deamido-NAD(+) (L-Gln route)
Step 1 of 1: NAD(+) synthase (glutamine-hydrolyzing) (EC 6.3.5.1). Genes: nadE (UH38_22290, A0A0D8ZN19)
  deamido-NAD(+) + L-glutamine + ATP + H2O = L-glutamate + AMP + diphosphate + NAD(+) + H(+) [RHEA:24384]

Pathway: NAD(+) biosynthesis (cofactor biosynthesis) in Aliterella atlantica CENA595.
